DTTP biosynthesis in Pontibacter arcticus

Class: Pyrimidine metabolism. Proteins placed by automatic annotation (unreviewed entries).

Member: thymidylate synthase (EC 2.1.1.45). Genes: thyA (DP923_08485, A0A364RG41)
  dUMP + (6R)-5,10-methylene-5,6,7,8-tetrahydrofolate = 7,8-dihydrofolate + dTMP [RHEA:12104]
